# Histidine metabolism - Phyllobacterium meliloti
KEGG pathway pmel00340
Organism: Phyllobacterium meliloti (Prokaryotes > Bacteria > Alphaproteobacteria > Phyllobacterium)
The steps and any description are KEGG's general ones. This genome's genes are matched to them by orthology.
Only part of this genome's gene assignments is listed here.
Class: Metabolism > Amino acid metabolism

Histidine biosynthesis, PRPP => histidine (module M00026, complete in this genome):
1. 5-Phospho-alpha-D-ribose 1-diphosphate <=> 1-(5-Phospho-D-ribosyl)-ATP. 1-(5-Phospho-D-ribosyl)-ATP + Diphosphate <=> ATP + 5-Phospho-alpha-D-ribose 1-diphosphate (R01071, EC 2.4.2.17). Catalysed by ATP phosphoribosyltransferase: hisG (LLE53_011340).
2. 1-(5-Phospho-D-ribosyl)-ATP => Phosphoribosyl-AMP. Reaction R04035.
3. Phosphoribosyl-AMP => 5-(5-Phospho-D-ribosylaminoformimino)-1-(5-phosphoribosyl)-imidazole-4-carboxamide. Phosphoribosyl-AMP + H2O <=> 5-(5-Phospho-D-ribosylaminoformimino)-1-(5-phosphoribosyl)-imidazole-4-carboxamide (R04037, EC 3.5.4.19). Catalysed by phosphoribosyl-AMP cyclohydrolase: hisI (LLE53_007205).
4. 5-(5-Phospho-D-ribosylaminoformimino)-1-(5-phosphoribosyl)-imidazole-4-carboxamide => N-(5'-Phospho-D-1'-ribulosylformimino)-5-amino-1-(5''-phospho-D-ribosyl)-4-imidazolecarboxamide. Reaction R04640.
5. N-(5'-Phospho-D-1'-ribulosylformimino)-5-amino-1-(5''-phospho-D-ribosyl)-4-imidazolecarboxamide => D-erythro-1-(Imidazol-4-yl)glycerol 3-phosphate. N-(5'-Phospho-D-1'-ribulosylformimino)-5-amino-1-(5''-phospho-D-ribosyl)-4-imidazolecarboxamide + L-Glutamine <=> D-erythro-1-(Imidazol-4-yl)glycerol 3-phosphate + 1-(5'-Phosphoribosyl)-5-amino-4-imidazolecarboxamide + L-Glutamate (R04558, EC 4.3.2.10). Catalysed by imidazole glycerol-phosphate synthase subunit HisF: hisF (LLE53_015185); imidazole glycerol-phosphate synthase subunit HisH: hisH (LLE53_015195).
6. D-erythro-1-(Imidazol-4-yl)glycerol 3-phosphate => 3-(Imidazol-4-yl)-2-oxopropyl phosphate. Reaction R03457.
7. 3-(Imidazol-4-yl)-2-oxopropyl phosphate <=> L-Histidinol phosphate. Reaction R03243.
8. L-Histidinol phosphate => L-Histidinol. L-Histidinol phosphate + H2O <=> L-Histidinol + Orthophosphate (R03013, EC 3.1.3.15). Catalysed by histidinol-phosphatase: hisN (LLE53_000205).
9. L-Histidinol => L-Histidinal. L-Histidinol + NAD+ <=> L-Histidinal + NADH + H+ (R03012, EC 1.1.1.23). Catalysed by histidinol dehydrogenase: hisD (LLE53_011815).
10. L-Histidinal => L-Histidine. L-Histidinal + H2O + NAD+ <=> L-Histidine + NADH + H+ (R01163, EC 1.1.1.23). Catalysed by histidinol dehydrogenase: hisD.

Histidine degradation, histidine => N-formiminoglutamate => glutamate (module M00045, partly present):
1. L-Histidine => Urocanate. L-Histidine <=> Urocanate + Ammonia (R01168, EC 4.3.1.3). Catalysed by histidine ammonia-lyase: hutH (LLE53_013365).
2. Urocanate => 4-Imidazolone-5-propanoate. Reaction R02914.
3. 4-Imidazolone-5-propanoate => N-Formimino-L-glutamate. 4-Imidazolone-5-propanoate + H2O <=> N-Formimino-L-glutamate (R02288, EC 3.5.2.7). Catalysed by imidazolonepropionase: hutI (LLE53_013370).
4. N-Formimino-L-glutamate => N-Formyl-L-glutamate. Reaction R02286.
5. N-Formyl-L-glutamate => L-Glutamate. N-Formyl-L-glutamate + H2O <=> Formate + L-Glutamate (R00525, EC 3.5.1.68). Catalysed by N-formylglutamate deformylase: hutG (LLE53_013360).

Modules complete in this genome:
- Histidine biosynthesis, PRPP => histidine (M00026)
